Predicted complex DUSP11-HNRNPUL2
Organism: Homo sapiens
Complex Portal accession: CPX-16091

Components:
1. DUSP11 (RNA/RNP complex-1-interacting phosphatase, UniProt O75319)
2. HNRNPUL2 (Heterogeneous nuclear ribonucleoprotein U-like protein 2, UniProt Q1KMD3)

hu.MAP: huMAP3_01700.1
Evidence: machine learning method evidence used in automatic assertion (ECO:0008004)